Organism: Microbacterium thalassium. Proteins placed by automatic annotation (unreviewed entries).

Sub-pathway: (S)-tetrahydrodipicolinate from L-aspartate
Step 1 of 4: aspartate kinase (EC 2.7.2.4). Genes: HD594_002947 (A0A7X0FS06)
  L-aspartate + ATP = 4-phospho-L-aspartate + ADP [RHEA:23776]
Step 2 of 4: aspartate-semialdehyde dehydrogenase (EC 1.2.1.11). Genes: asd (HD594_002946, A0A7X0FS02)
  L-aspartate 4-semialdehyde + phosphate + NADP(+) = 4-phospho-L-aspartate + NADPH + H(+) [RHEA:24284]
Step 3 of 4: 4-hydroxy-tetrahydrodipicolinate synthase (EC 4.3.3.7). Genes: dapA (HD594_001828, A0A7X0KUT8)
  L-aspartate 4-semialdehyde + pyruvate = (2S,4S)-4-hydroxy-2,3,4,5-tetrahydrodipicolinate + H2O + H(+) [RHEA:34171]

Sub-pathway: LL-2,6-diaminopimelate from (S)-tetrahydrodipicolinate (succinylase route)
Step 1 of 3: 2,3,4,5-tetrahydropyridine-2,6-dicarboxylate N-succinyltransferase (EC 2.3.1.117). Genes: dapD (HD594_002629, A0A7X0FRJ7)
  (S)-2,3,4,5-tetrahydrodipicolinate + succinyl-CoA + H2O = (S)-2-succinylamino-6-oxoheptanedioate + CoA [RHEA:17325]

Sub-pathway: DL-2,6-diaminopimelate from LL-2,6-diaminopimelate
Step 1 of 1: diaminopimelate epimerase (EC 5.1.1.7). Genes: dapF (HD594_001843, A0A7X0KUU2)
  (2S,6S)-2,6-diaminopimelate = meso-2,6-diaminopimelate [RHEA:15393]

Sub-pathway: L-lysine from DL-2,6-diaminopimelate
Step 1 of 1: diaminopimelate decarboxylase (EC 4.1.1.20). Genes: lysA (HD594_001720, A0A7X0FPN1)
  meso-2,6-diaminopimelate + H(+) = L-lysine + CO2 [RHEA:15101]

Pathway: L-lysine biosynthesis via DAP pathway (amino-acid biosynthesis) in Microbacterium thalassium.
